One subsystem of Path2Models BMID000000141273, a genome-scale metabolic model of Brucella microti (strain CCM 4915): 1 reaction and 1 gene.
The model assigns no subsystems; reactions are grouped by the KEGG pathway of their KEGG reaction, so a group may be only a fragment of its pathway. Arrows are two-way because the pipeline did not curate directions.

1. sedoheptulose-7-phosphate:D-glyceraldehyde-3-phosphate glycolaldehydetransferase, EC 2.2.1.-, 2.2.1.1
   sedoheptulose 7-phosphate(2-) + 1-deoxy-1-imino-D-erythrose 4-phosphate <=> 3-amino-3-deoxy-D-fructose 6-phosphate + D-ribose 5-phosphate  (intracellular)
   Genes: BMI_I1746

Subsystem: Biosynthesis of ansamycins